Murein Recycling in Pantoea septica LMG 5345
Subsystem of EMBL GEMs Pantoea septica LMG 5345, a genome-scale metabolic model of Pantoea septica LMG 5345. It holds 34 reactions and 32 genes.
The model file names no subsystems; reactions are grouped by the subsystem or pathway that their identifiers have in BiGG, VMH, KEGG or MetaCyc, so a group may be only a fragment of its pathway.

reaction | equation | compartment | EC | gene rule | PMID
Murein D,D-endopeptidase (murein3px4p) (periplasm) | H2O + Two disacharide linked murein units, tripeptide crosslinked tetrapeptide (A2pm->D-ala) (middle of chain) -> Two linked disacharide tetrapeptide and tripeptide murein units (uncrosslinked, middle of chain) | periplasm | - | WP_033751531.1 or WP_033793339.1 or WP_084882553.1 | -
Murein lytic transglycosylase (murein4p3p) (periplasm) | Two linked disacharide tetrapeptide and tripeptide murein units (uncrosslinked, middle of chain) -> N-Acetyl-D-glucosamine(anhydrous)N-Acetylmuramyl-tripeptide + N-Acetyl-D-glucosamine(anhydrous)N-Acetylmuramyl-tetrapeptide | periplasm | - | emtA [WP_033747752_1] or mltA [WP_033752830_1] or WP_033791861.1 or WP_033793429.1 or WP_084882194.1 or WP_084885306.1 or WP_084886172.1 | -
N-Acetyl-D-glucosamine(anhydrous)N-Acetylmuramyl-tripeptide amidase (periplasm) | N-Acetyl-D-glucosamine(anhydrous)N-Acetylmuramyl-tripeptide + H2O -> L-alanine-D-glutamate-meso-2,6-diaminoheptanedioate + N-Acetyl-D-glucosamine(anhydrous)N-Acetylmuramic acid | periplasm | - | WP_033788697.1 or WP_033791755.1 or WP_084883038.1 | -
Tripeptide (LalaDgluMdap) transport via ABC system (periplasm) | ATP [cytosol] + H2O [cytosol] + L-alanine-D-glutamate-meso-2,6-diaminoheptanedioate [periplasm] -> L-alanine-D-glutamate-meso-2,6-diaminoheptanedioate [cytosol] + ADP [cytosol] + H+ [cytosol] + Phosphate [cytosol] | several | - | WP_033746742.1 and WP_033790368.1 and WP_033790370.1 and WP_033790372.1 and WP_084884700.1 | -
L-alanyl-gamma-D-glutamyl-meso-diaminopimelate hydrolase | L-alanine-D-glutamate-meso-2,6-diaminoheptanedioate + H2O -> Meso-2,6-Diaminoheptanedioate + L-alanine-D-glutamate | cytosol | - | WP_033790206.1 | -
L-alanyl-gamma-glutamate epimerase | L-alanine-D-glutamate <-> L-alanine-L-glutamate | cytosol | 5.1.1.20 | WP_033790208.1 | -
L-alanyl-gamma-L-glutamate peptidase | L-alanine-L-glutamate + H2O -> L-Alanine + L-Glutamate | cytosol | 3.4.13.18 | WP_084885490.1 | -
UDP-N-acetylmuramate:L-alanyl-gamma-D-glutamyl-meso-diaminopimelate ligase | L-alanine-D-glutamate-meso-2,6-diaminoheptanedioate + ATP + UDP-N-acetylmuramate -> ADP + H+ + Phosphate + UDP-N-acetylmuramoyl-L-alanyl-D-gamma-glutamyl-meso-2,6-diaminopimelate | cytosol | - | WP_084883002.1 | -
GlcNAc-anhMurNAc transport in via proton symport (periplasm) | N-Acetyl-D-glucosamine(anhydrous)N-Acetylmuramic acid [periplasm] + H+ [periplasm] -> N-Acetyl-D-glucosamine(anhydrous)N-Acetylmuramic acid [cytosol] + H+ [cytosol] | several | - | WP_084883948.1 | -
N-Acetyl-D-glucosamine(anhydrous)N-Acetylmuramyl beta -1,4-N-acetylglucosaminidase | N-Acetyl-D-glucosamine(anhydrous)N-Acetylmuramic acid + H2O -> N-Acetyl-D-glucosamine + 1,6-anhydrous-N-Acetylmuramate | cytosol | - | WP_084881841.1 | -
N-acetylglucosamine kinase | N-Acetyl-D-glucosamine + ATP -> N-Acetyl-D-glucosamine 6-phosphate + ADP + H+ | cytosol | 2.7.1.59 | - | -
1,6-anhydrous-N-Acetylmuramate kinase | 1,6-anhydrous-N-Acetylmuramate + ATP + H2O -> N-acetylmuramate 6-phosphate + ADP + H+ | cytosol | - | WP_033789858.1 | -
GlcNAc-anhMurNAc tripeptide transport in via proton symport (periplasm) | N-Acetyl-D-glucosamine(anhydrous)N-Acetylmuramyl-tripeptide [periplasm] + H+ [periplasm] -> N-Acetyl-D-glucosamine(anhydrous)N-Acetylmuramyl-tripeptide [cytosol] + H+ [cytosol] | several | - | WP_084883948.1 | -
N-Acetyl-D-glucosamine(anhydrous)N-Acetylmuramyl-tripeptide amidase | N-Acetyl-D-glucosamine(anhydrous)N-Acetylmuramyl-tripeptide + H2O -> L-alanine-D-glutamate-meso-2,6-diaminoheptanedioate + N-Acetyl-D-glucosamine(anhydrous)N-Acetylmuramic acid | cytosol | - | WP_084881997.1 | -
N-Acetyl-D-glucosamine(anhydrous)N-Acetylmuramyl-tripeptide beta -1,4-N-acetylglucosaminidase | N-Acetyl-D-glucosamine(anhydrous)N-Acetylmuramyl-tripeptide + H2O -> N-Acetyl-D-glucosamine + 1,6-anhydrous-N-Acetylmuramyl-tripeptide | cytosol | - | WP_084881841.1 | -
Anhydrous-N-Acetylmuramyl-tripeptide amidase | 1,6-anhydrous-N-Acetylmuramyl-tripeptide + H2O -> L-alanine-D-glutamate-meso-2,6-diaminoheptanedioate + 1,6-anhydrous-N-Acetylmuramate | cytosol | - | WP_084881997.1 | -
N-Acetyl-D-glucosamine(anhydrous)N-Acetylmuramyl-tetrapeptide amidase (periplasm) | N-Acetyl-D-glucosamine(anhydrous)N-Acetylmuramyl-tetrapeptide + H2O -> L-alanine-D-glutamate-meso-2,6-diaminoheptanedioate-D-alanine + N-Acetyl-D-glucosamine(anhydrous)N-Acetylmuramic acid | periplasm | - | WP_033788697.1 or WP_033791755.1 or WP_084883038.1 | -
Tetrapeptide (LalaDgluMdapDala) transport via ABC system (periplasm) | ATP [cytosol] + H2O [cytosol] + L-alanine-D-glutamate-meso-2,6-diaminoheptanedioate-D-alanine [periplasm] -> L-alanine-D-glutamate-meso-2,6-diaminoheptanedioate-D-alanine [cytosol] + ADP [cytosol] + H+ [cytosol] + Phosphate [cytosol] | several | - | WP_033746742.1 and WP_033790368.1 and WP_033790370.1 and WP_033790372.1 and WP_033790374.1 | -
Tetrapeptide L,D-carboxypeptidase | L-alanine-D-glutamate-meso-2,6-diaminoheptanedioate-D-alanine + H2O -> L-alanine-D-glutamate-meso-2,6-diaminoheptanedioate + D-Alanine | cytosol | - | WP_033789664.1 | -
UDP-N-acetylmuramate:L-alanyl-gamma-D-glutamyl-meso-diaminopimelate-D-alanine ligase | L-alanine-D-glutamate-meso-2,6-diaminoheptanedioate-D-alanine + ATP + UDP-N-acetylmuramate -> ADP + H+ + Phosphate + UDP-N-acetylmuramoyl-L-alanyl-D-gamma-glutamyl-meso-2,6-diaminopimelate-D-alanine | cytosol | - | WP_084883002.1 | -
UDP-N-acetylmuramoyl-L-alanyl-D-gamma-glutamyl-meso-2,6-diaminopimelate-D-alanine L,D-carboxypeptidase | H2O + UDP-N-acetylmuramoyl-L-alanyl-D-gamma-glutamyl-meso-2,6-diaminopimelate-D-alanine -> D-Alanine + UDP-N-acetylmuramoyl-L-alanyl-D-gamma-glutamyl-meso-2,6-diaminopimelate | cytosol | - | WP_033789664.1 | -
GlcNAc-anhMurNAc tetrapeptide transport in via proton symport (periplasm) | N-Acetyl-D-glucosamine(anhydrous)N-Acetylmuramyl-tetrapeptide [periplasm] + H+ [periplasm] -> N-Acetyl-D-glucosamine(anhydrous)N-Acetylmuramyl-tetrapeptide [cytosol] + H+ [cytosol] | several | - | WP_084883948.1 | -
N-Acetyl-D-glucosamine(anhydrous)N-Acetylmuramyl-tetrapeptide amidase | N-Acetyl-D-glucosamine(anhydrous)N-Acetylmuramyl-tetrapeptide + H2O -> L-alanine-D-glutamate-meso-2,6-diaminoheptanedioate-D-alanine + N-Acetyl-D-glucosamine(anhydrous)N-Acetylmuramic acid | cytosol | - | WP_084881997.1 | -
N-Acetyl-D-glucosamine(anhydrous)N-Acetylmuramyl-tetrapeptide L,D-carboxypeptidase | N-Acetyl-D-glucosamine(anhydrous)N-Acetylmuramyl-tetrapeptide + H2O -> D-Alanine + N-Acetyl-D-glucosamine(anhydrous)N-Acetylmuramyl-tripeptide | cytosol | - | WP_033789664.1 | -
N-Acetyl-D-glucosamine(anhydrous)N-Acetylmuramyl-tetrapeptide beta -1,4-N-acetylglucosaminidase | N-Acetyl-D-glucosamine(anhydrous)N-Acetylmuramyl-tetrapeptide + H2O -> N-Acetyl-D-glucosamine + 1,6-anhydrous-N-Acetylmuramyl-tetrapeptide | cytosol | - | WP_084881841.1 | -
Anhydrous-N-Acetylmuramyl-tetrapeptide amidase | 1,6-anhydrous-N-Acetylmuramyl-tetrapeptide + H2O -> L-alanine-D-glutamate-meso-2,6-diaminoheptanedioate-D-alanine + 1,6-anhydrous-N-Acetylmuramate | cytosol | - | WP_084881997.1 | -
Anhydrous-N-Acetylmuramyl-tetrapeptide L,D-carboxypeptidase | 1,6-anhydrous-N-Acetylmuramyl-tetrapeptide + H2O -> D-Alanine + 1,6-anhydrous-N-Acetylmuramyl-tripeptide | cytosol | - | WP_033789664.1 | -
Murein D,D-endopeptidase (murein5px4p) (periplasm) | H2O + Two disacharide linked murein units, pentapeptide crosslinked tetrapeptide (A2pm->D-ala) (middle of chain) -> Two linked disacharide pentapeptide and tetrapeptide murein units (uncrosslinked, middle of chain) | periplasm | - | WP_033751531.1 or WP_033793339.1 or WP_084882553.1 | -
Murein D,D-endopeptidase (murein4px4px4p) (periplasm) | H2O + Three disacharide linked murein units (tetrapeptide crosslinked tetrapeptide (A2pm->D-ala) & tetrapeptide corsslinked tetrapeptide (A2pm->D-ala)) (middle of chain) -> Three disacharide linked murein units (tetrapeptide crosslinked tetrapeptide (A2pm->D-ala), one uncrosslinked tetrapaptide) (middle of chain) | periplasm | - | WP_033751531.1 or WP_033793339.1 or WP_084882553.1 | -
Murein lytic transglycosylase (murein4px4p4p) (periplasm) | Three disacharide linked murein units (tetrapeptide crosslinked tetrapeptide (A2pm->D-ala), one uncrosslinked tetrapaptide) (middle of chain) -> N-Acetyl-D-glucosamine(anhydrous)N-Acetylmuramyl-tetrapeptide + Two disacharide linked murein units, tetrapeptide corsslinked tetrapeptide (A2pm->D-ala) (middle of chain) | periplasm | - | emtA [WP_033747752_1] or mltA [WP_033752830_1] or WP_033791861.1 or WP_033793429.1 or WP_084882194.1 or WP_084885306.1 or WP_084886172.1 | -
Murein D,D-endopeptidase (murein4px4p) (periplasm) | H2O + Two disacharide linked murein units, tetrapeptide corsslinked tetrapeptide (A2pm->D-ala) (middle of chain) -> Two linked disacharide tetrapeptide murein units (uncrosslinked, middle of chain) | periplasm | - | WP_033751531.1 or WP_033793339.1 or WP_084882553.1 | -
Murein lytic transglycosylase (murein4p4p) (periplasm) | Two linked disacharide tetrapeptide murein units (uncrosslinked, middle of chain) -> 2 N-Acetyl-D-glucosamine(anhydrous)N-Acetylmuramyl-tetrapeptide | periplasm | - | emtA [WP_033747752_1] or mltA [WP_033752830_1] or WP_033791861.1 or WP_033793429.1 or WP_084882194.1 or WP_084885306.1 or WP_084886172.1 | -
Murein L,D-endopeptidase (murein5px3p) (periplasm) | H2O + Two disacharide linked murein units, pentapeptide corsslinked tripeptide (A2pm->A2pm) (middle of chain) -> Two linked disacharide pentapeptide and tripeptide murein units (uncrosslinked, middle of chain) | periplasm | - | WP_084882312.1 or WP_084883595.1 or WP_084883711.1 or WP_084884834.1 | -
Murein lytic transglycosylase (murein3p3p) (periplasm) | Two linked disacharide tripeptide murein units (uncrosslinked, middle of chain) -> 2 N-Acetyl-D-glucosamine(anhydrous)N-Acetylmuramyl-tripeptide | periplasm | - | emtA [WP_033747752_1] or mltA [WP_033752830_1] or WP_033791861.1 or WP_033793429.1 or WP_084882194.1 or WP_084885306.1 or WP_084886172.1 | -